CTP biosynthesis via de novo pathway in Sulfurovum lithotrophicum

Class: Pyrimidine metabolism. Proteins placed by automatic annotation (unreviewed entries).

Sub-pathway: UDP from UMP (UMPK route)
Step 1 of 1: UMP kinase (EC 2.7.4.22). Genes: pyrH (YH65_03360, A0A7U4M0C5)
  UMP + ATP = UDP + ADP [RHEA:24400]

Sub-pathway: CTP from UDP
Step 2 of 2: CTP synthase (glutamine hydrolyzing) (EC 6.3.4.2). Genes: pyrG (YH65_00015, A0A7U4LZB9)
  UTP + L-glutamine + ATP + H2O = CTP + L-glutamate + ADP + phosphate + 2 H(+) [RHEA:26426]
  L-glutamine + H2O = L-glutamate + NH4(+) [RHEA:15889]
  UTP + NH4(+) + ATP = CTP + ADP + phosphate + 2 H(+) [RHEA:16597]
